Terpenoid backbone biosynthesis - Pseudomonas bubulae
KEGG pathway pbub00900
Organism: Pseudomonas bubulae (Prokaryotes > Bacteria > other Gammaproteobacteria > Pseudomonas)
The steps and any description are KEGG's general ones. This genome's genes are matched to them by orthology.
Only part of this genome's gene assignments is listed here.
Class: Metabolism > Metabolism of terpenoids and polyketides

C5 isoprenoid biosynthesis, non-mevalonate pathway (module M00096, partly present):
(1) D-Glyceraldehyde 3-phosphate + Pyruvate <=> 1-Deoxy-D-xylulose 5-phosphate. Pyruvate + D-Glyceraldehyde 3-phosphate <=> 1-Deoxy-D-xylulose 5-phosphate + CO2 (R05636, EC 2.2.1.7). Catalysed by 1-deoxy-D-xylulose-5-phosphate synthase: dxs (V6B39_06785).
(2) 1-Deoxy-D-xylulose 5-phosphate => 2-C-Methyl-D-erythritol 4-phosphate. 2-C-Methyl-D-erythritol 4-phosphate + NADP+ <=> 1-Deoxy-D-xylulose 5-phosphate + NADPH + H+ (R05688, EC 1.1.1.267). Catalysed by 1-deoxy-D-xylulose-5-phosphate reductoisomerase: ispC (V6B39_21910).
(3) 2-C-Methyl-D-erythritol 4-phosphate => 4-(Cytidine 5'-diphospho)-2-C-methyl-D-erythritol. 2-C-Methyl-D-erythritol 4-phosphate + CTP <=> 4-(Cytidine 5'-diphospho)-2-C-methyl-D-erythritol + Diphosphate (R05633, EC 2.7.7.60). Catalysed by 2-C-methyl-D-erythritol 4-phosphate cytidylyltransferase: ispD (V6B39_21830).
(4) 4-(Cytidine 5'-diphospho)-2-C-methyl-D-erythritol => 2-Phospho-4-(cytidine 5'-diphospho)-2-C-methyl-D-erythritol. 4-(Cytidine 5'-diphospho)-2-C-methyl-D-erythritol + ATP <=> 2-Phospho-4-(cytidine 5'-diphospho)-2-C-methyl-D-erythritol + ADP (R05634, EC 2.7.1.148). Catalysed by 4-diphosphocytidyl-2-C-methyl-D-erythritol kinase: ispE (V6B39_23140).
(5) 2-Phospho-4-(cytidine 5'-diphospho)-2-C-methyl-D-erythritol => 2-C-Methyl-D-erythritol 2,4-cyclodiphosphate. 2-Phospho-4-(cytidine 5'-diphospho)-2-C-methyl-D-erythritol <=> 2-C-Methyl-D-erythritol 2,4-cyclodiphosphate + CMP (R05637, EC 4.6.1.12). Catalysed by 2-C-methyl-D-erythritol 2,4-cyclodiphosphate synthase: ispF (V6B39_21810).
(6) 2-C-Methyl-D-erythritol 2,4-cyclodiphosphate => 1-Hydroxy-2-methyl-2-butenyl 4-diphosphate. 2-C-Methyl-D-erythritol 2,4-cyclodiphosphate + 2 Reduced ferredoxin <=> 1-Hydroxy-2-methyl-2-butenyl 4-diphosphate + H2O + 2 Oxidized ferredoxin (R08689, EC 1.17.7.1). Catalysed by (E)-4-hydroxy-3-methylbut-2-enyl-diphosphate synthase: ispG (V6B39_08825). Alternatively: 1-Hydroxy-2-methyl-2-butenyl 4-diphosphate + H2O + Oxidized flavodoxin <=> 2-C-Methyl-D-erythritol 2,4-cyclodiphosphate + Reduced flavodoxin (R10859, EC 1.17.7.3). Catalysed by (E)-4-hydroxy-3-methylbut-2-enyl-diphosphate synthase: ispG.
(7) 1-Hydroxy-2-methyl-2-butenyl 4-diphosphate => Isopentenyl diphosphate. 1-Hydroxy-2-methyl-2-butenyl 4-diphosphate + 2 Reduced ferredoxin + 2 H+ <=> Isopentenyl diphosphate + 2 Oxidized ferredoxin + H2O (R05884, EC 1.17.7.4). Catalysed by 4-hydroxy-3-methylbut-2-en-1-yl diphosphate reductase: ispH (V6B39_07795).
(8) Isopentenyl diphosphate <=> Dimethylallyl diphosphate. Reaction R01123.

C10-C20 isoprenoid biosynthesis, bacteria (module M00364, partly present):
(1) Dimethylallyl diphosphate + Isopentenyl diphosphate => Geranyl diphosphate. Dimethylallyl diphosphate + Isopentenyl diphosphate <=> Diphosphate + Geranyl diphosphate (R01658, EC 2.5.1.1). Catalysed by geranylgeranyl diphosphate synthase, type II: ispA (V6B39_06790).
(2) Geranyl diphosphate + Isopentenyl diphosphate => trans,trans-Farnesyl diphosphate. Geranyl diphosphate + Isopentenyl diphosphate <=> Diphosphate + trans,trans-Farnesyl diphosphate (R02003, EC 2.5.1.10). Catalysed by geranylgeranyl diphosphate synthase, type II: ispA.
(3) trans,trans-Farnesyl diphosphate + Isopentenyl diphosphate => Geranylgeranyl diphosphate. trans,trans-Farnesyl diphosphate + Isopentenyl diphosphate <=> Diphosphate + Geranylgeranyl diphosphate (R02061, EC 2.5.1.29). Catalysed by geranylgeranyl diphosphate synthase, type II: ispA.

Further reactions:
  Acetyl-CoA <=> Acetoacetyl-CoA. 2 Acetyl-CoA <=> CoA + Acetoacetyl-CoA (R00238, EC 2.3.1.9). Catalysed by acetyl-CoA C-acetyltransferase: V6B39_13395, V6B39_17160.
  trans-Anhydromevalonate 5-phosphate => Isopentenyl phosphate. trans-Anhydromevalonate 5-phosphate <=> Isopentenyl phosphate + CO2 (R12895, EC 4.1.1.126). Catalysed by flavin prenyltransferase: ubiX (V6B39_06940).
  1-Hydroxy-2-methyl-2-butenyl 4-diphosphate => Dimethylallyl diphosphate. Dimethylallyl diphosphate + 2 Oxidized ferredoxin + H2O <=> 1-Hydroxy-2-methyl-2-butenyl 4-diphosphate + 2 Reduced ferredoxin + 2 H+ (R08210, EC 1.17.7.4). Catalysed by 4-hydroxy-3-methylbut-2-en-1-yl diphosphate reductase: ispH.
  trans,trans-Farnesyl diphosphate => di-trans,poly-cis-Undecaprenyl diphosphate. trans,trans-Farnesyl diphosphate + 8 Isopentenyl diphosphate <=> di-trans,poly-cis-Undecaprenyl diphosphate + 8 Diphosphate (R06447, EC 2.5.1.31). Catalysed by undecaprenyl diphosphate synthase: uppS (V6B39_21920).
  trans,trans-Farnesyl diphosphate => all-trans-Octaprenyl diphosphate. trans,trans-Farnesyl diphosphate + 5 Isopentenyl diphosphate <=> all-trans-Octaprenyl diphosphate + 5 Diphosphate (R09248, EC 2.5.1.90). Catalysed by octaprenyl-diphosphate synthase: V6B39_07735.
